L-methionine biosynthesis via salvage pathway in Clavibacter sepedonicus

Class: Amino-acid biosynthesis. Proteins placed by automatic annotation (unreviewed entries).

Sub-pathway: S-methyl-5-thio-alpha-D-ribose 1-phosphate from S-methyl-5'-thioadenosine (phosphorylase route)
Step 1 of 1: S-methyl-5'-thioadenosine phosphorylase (EC 2.4.2.28). Genes: mtnP (CMS2496, B0RHL6)
  S-methyl-5'-thioadenosine + phosphate = 5-(methylsulfanyl)-alpha-D-ribose 1-phosphate + adenine [RHEA:11852]
